LPS lipid A biosynthesis in Antarcticibacterium flavum

Class: Bacterial outer membrane biogenesis. Proteins placed by automatic annotation (unreviewed entries).

Member: UDP-3-O-(3-hydroxymyristoyl)glucosamine N-acyltransferase (EC 2.3.1.191). Genes: lpxD (FHG64_01810, A0A5B7WYE1)
  a UDP-3-O-[(3R)-3-hydroxyacyl]-alpha-D-glucosamine + a (3R)-hydroxyacyl-[ACP] = a UDP-2-N,3-O-bis[(3R)-3-hydroxyacyl]-alpha-D-glucosamine + holo-[ACP] + H(+) [RHEA:53836]
